Organism: Methanobrevibacter millerae. Proteins placed by automatic annotation (unreviewed entries).

Other members. Genes: sm9_2154 (A0A0U3DPL9), SAMN02910315_01169 (A0A1G5W6D1)

Pathway: protein glycosylation (protein modification) in Methanobrevibacter millerae.
